Lipoic acid metabolism - Enterobacter sichuanensis
KEGG pathway esh00785
Organism: Enterobacter sichuanensis (Prokaryotes > Bacteria > Enterobacteria > Enterobacter)
Derived from the reference map by orthology, which does not show that the pathway is active here.
Class: Metabolism > Metabolism of cofactors and vitamins

Pyruvate oxidation, pyruvate => acetyl-CoA (module M00307, complete in this genome):
Step 1: Pyruvate + Thiamin diphosphate => 2-(alpha-Hydroxyethyl)thiamine diphosphate. Pyruvate + Thiamin diphosphate <=> 2-(alpha-Hydroxyethyl)thiamine diphosphate + CO2 (R00014, EC 1.2.4.1). Catalysed by pyruvate dehydrogenase E1 component: aceE (C1N69_03665).
Step 2: 2-(alpha-Hydroxyethyl)thiamine diphosphate + Enzyme N6-(lipoyl)lysine <=> [Dihydrolipoyllysine-residue acetyltransferase] S-acetyldihydrolipoyllysine + Thiamin diphosphate (R03270, EC 1.2.4.1). Catalysed by pyruvate dehydrogenase E1 component: aceE.
Step 3: [Dihydrolipoyllysine-residue acetyltransferase] S-acetyldihydrolipoyllysine => Acetyl-CoA + Enzyme N6-(dihydrolipoyl)lysine. Acetyl-CoA + Enzyme N6-(dihydrolipoyl)lysine <=> CoA + [Dihydrolipoyllysine-residue acetyltransferase] S-acetyldihydrolipoyllysine (R02569, EC 2.3.1.12). Catalysed by pyruvate dehydrogenase E2 component (dihydrolipoyllysine-residue acetyltransferase): aceF (C1N69_03670).
- Alternative to steps 1-3: Pyruvate => Acetyl-CoA. Pyruvate + CoA + NAD+ <=> Acetyl-CoA + CO2 + NADH + H+ (R00209, EC 1.2.1.104). Catalysed by pyruvate dehydrogenase E1 component: aceE; dihydrolipoyl dehydrogenase: lpdA (C1N69_03675); pyruvate dehydrogenase E2 component (dihydrolipoyllysine-residue acetyltransferase): aceF. Alternatively: 2 Reduced ferredoxin + Acetyl-CoA + CO2 + 2 H+ <=> 2 Oxidized ferredoxin + Pyruvate + CoA (R01196, EC 1.2.7.1). Catalysed by pyruvate-ferredoxin/flavodoxin oxidoreductase: nifJ (C1N69_12060). Alternatively: Pyruvate + CoA + Oxidized flavodoxin <=> Acetyl-CoA + CO2 + Reduced flavodoxin (R10866, EC 1.2.8.1). Catalysed by pyruvate-ferredoxin/flavodoxin oxidoreductase: nifJ.
Step 4: Enzyme N6-(dihydrolipoyl)lysine <=> Enzyme N6-(lipoyl)lysine. Enzyme N6-(dihydrolipoyl)lysine + NAD+ <=> Enzyme N6-(lipoyl)lysine + NADH + H+ (R07618, EC 1.8.1.4). Catalysed by dihydrolipoyl dehydrogenase: lpdA.

Lipoic acid biosynthesis, plants and bacteria, octanoyl-ACP => dihydrolipoyl-E2/H (module M00881, complete in this genome):
Step 1: Octanoyl-[acp] => [Lipoyl-carrier protein E2]-N6-octanoyl-L-lysine. Octanoyl-[acp] + Lipoyl-carrier protein E2 <=> [Lipoyl-carrier protein E2]-N6-octanoyl-L-lysine + Acyl-carrier protein (R12427, EC 2.3.1.181). Catalysed by lipoyl(octanoyl) transferase: C1N69_06060.
Step 2: [Lipoyl-carrier protein E2]-N6-octanoyl-L-lysine => Enzyme N6-(dihydrolipoyl)lysine. [Lipoyl-carrier protein E2]-N6-octanoyl-L-lysine + [Fe-S] cluster scaffold protein carrying a [4Fe-4S]2+ cluster + 2 S-Adenosyl-L-methionine + 2 Reduced [2Fe-2S] ferredoxin + 8 H+ <=> Enzyme N6-(dihydrolipoyl)lysine + [Fe-S] cluster scaffold protein + 2 Hydrogen sulfide + 4 Fe2+ + 2 L-Methionine + 2 5'-Deoxyadenosine + 2 Oxidized [2Fe-2S] ferredoxin (R12423, EC 2.8.1.8). Catalysed by lipoyl synthase: lipA (C1N69_06050).
Step 3: From the substrate of step 1: Octanoyl-[acp] => [Glycine cleavage system H]-N6-octanoyl-L-lysine. Octanoyl-[acp] + Glycine cleavage system H <=> [Glycine cleavage system H]-N6-octanoyl-L-lysine + Acyl-carrier protein (R12428, EC 2.3.1.181). Catalysed by lipoyl(octanoyl) transferase: C1N69_06060.
Step 4: [Glycine cleavage system H]-N6-octanoyl-L-lysine => Dihydrolipoylprotein. [Glycine cleavage system H]-N6-octanoyl-L-lysine + [Fe-S] cluster scaffold protein carrying a [4Fe-4S]2+ cluster + 2 S-Adenosyl-L-methionine + 2 Reduced [2Fe-2S] ferredoxin + 8 H+ <=> Dihydrolipoylprotein + [Fe-S] cluster scaffold protein + 2 Hydrogen sulfide + 4 Fe2+ + 2 L-Methionine + 2 5'-Deoxyadenosine + 2 Oxidized [2Fe-2S] ferredoxin (R12424, EC 2.8.1.8). Catalysed by lipoyl synthase: lipA.

Glycine cleavage system (module M00621, complete in this genome):
Step 1: Glycine + Lipoylprotein <=> [Protein]-S8-aminomethyldihydrolipoyllysine + CO2 (R03425, EC 1.4.4.2). Catalysed by glycine cleavage system P protein (glycine dehydrogenase): C1N69_18805.
Step 2: [Protein]-S8-aminomethyldihydrolipoyllysine + Tetrahydrofolate <=> Dihydrolipoylprotein + 5,10-Methylenetetrahydrofolate + Ammonia (R04125, EC 2.1.2.10). Catalysed by glycine cleavage system T protein (aminomethyltransferase): gcvT (C1N69_18815).
Step 3: Dihydrolipoylprotein <=> Lipoylprotein. Dihydrolipoylprotein + NAD+ <=> Lipoylprotein + NADH + H+ (R03815, EC 1.8.1.4). Catalysed by dihydrolipoyl dehydrogenase: lpdA.
Step 4: From the substrate of step 2: Glycine + Tetrahydrofolate => Ammonia + 5,10-Methylenetetrahydrofolate. Glycine + Tetrahydrofolate + NAD+ <=> 5,10-Methylenetetrahydrofolate + Ammonia + CO2 + NADH + H+ (R01221, EC 1.4.1.27). Catalysed by glycine cleavage system P protein (glycine dehydrogenase): C1N69_18805; dihydrolipoyl dehydrogenase: lpdA; glycine cleavage system T protein (aminomethyltransferase): gcvT; glycine cleavage system H protein: gcvH (C1N69_18810).

Further reactions:
- 2-Oxoglutarate + Thiamin diphosphate => 3-Carboxy-1-hydroxypropyl-ThPP. 2-Oxoglutarate + Thiamin diphosphate <=> 3-Carboxy-1-hydroxypropyl-ThPP + CO2 (R00621, EC 1.2.4.2). Catalysed by 2-oxoglutarate dehydrogenase E1 component: C1N69_06410.
- 3-Carboxy-1-hydroxypropyl-ThPP + Enzyme N6-(lipoyl)lysine <=> [Dihydrolipoyllysine-residue succinyltransferase] S-succinyldihydrolipoyllysine + Thiamin diphosphate (R03316, EC 1.2.4.2). Catalysed by 2-oxoglutarate dehydrogenase E1 component: C1N69_06410.
- [Dihydrolipoyllysine-residue succinyltransferase] S-glutaryldihydrolipoyllysine => Enzyme N6-(dihydrolipoyl)lysine + Glutaryl-CoA. Glutaryl-CoA + Enzyme N6-(dihydrolipoyl)lysine <=> CoA + [Dihydrolipoyllysine-residue succinyltransferase] S-glutaryldihydrolipoyllysine (R02571, EC 2.3.1.61). Catalysed by 2-oxoglutarate dehydrogenase E2 component (dihydrolipoamide succinyltransferase): C1N69_06415.
- [Dihydrolipoyllysine-residue succinyltransferase] S-succinyldihydrolipoyllysine => Succinyl-CoA + Enzyme N6-(dihydrolipoyl)lysine. Succinyl-CoA + Enzyme N6-(dihydrolipoyl)lysine <=> CoA + [Dihydrolipoyllysine-residue succinyltransferase] S-succinyldihydrolipoyllysine (R02570, EC 2.3.1.61). Catalysed by 2-oxoglutarate dehydrogenase E2 component (dihydrolipoamide succinyltransferase): C1N69_06415.
- (R)-Lipoate => Lipoyl-AMP. ATP + (R)-Lipoate <=> Diphosphate + Lipoyl-AMP (R07770, EC 6.3.1.20). Catalysed by lipoate---protein ligase: lplA (C1N69_03090).
- Octanoic acid => [Lipoyl-carrier protein E2]-N6-octanoyl-L-lysine. ATP + Octanoic acid + Lipoyl-carrier protein E2 <=> [Lipoyl-carrier protein E2]-N6-octanoyl-L-lysine + AMP + Diphosphate (R12429, EC 6.3.1.20). Catalysed by lipoate---protein ligase: lplA.
- (R)-Lipoate => Lipoylprotein. ATP + (R)-Lipoate + Glycine cleavage system H <=> Lipoylprotein + AMP + Diphosphate (R12433, EC 6.3.1.20). Catalysed by lipoate---protein ligase: lplA.
- Dihydrolipoate => Dihydrolipoyl-AMP. ATP + Dihydrolipoate <=> Dihydrolipoyl-AMP + Diphosphate (R12434). Catalysed by lipoate---protein ligase: lplA.
- (R)-Lipoate => Enzyme N6-(lipoyl)lysine. ATP + (R)-Lipoate + Lipoyl-carrier protein E2 <=> Enzyme N6-(lipoyl)lysine + AMP + Diphosphate (R12449, EC 6.3.1.20). Catalysed by lipoate---protein ligase: lplA.

Modules complete in this genome:
- Glycine cleavage system (M00621)
- Pyruvate oxidation, pyruvate => acetyl-CoA (M00307)
- Lipoic acid biosynthesis, plants and bacteria, octanoyl-ACP => dihydrolipoyl-E2/H (M00881)
